GMP biosynthesis in Cryobacterium fucosi

Class: Purine metabolism. Proteins placed by automatic annotation (unreviewed entries).

Sub-pathway: GMP from XMP (L-Gln route)
Step 1 of 1: GMP synthase (glutamine-hydrolyzing) (EC 6.3.5.2). Genes: guaA (E3T48_00790, A0A4R9BFJ1)
  XMP + L-glutamine + ATP + H2O = GMP + L-glutamate + AMP + diphosphate + 2 H(+) [RHEA:11680]
